Gut microbiome atlas model msp_0653: Fatty acid biosynthesis
Organism: Muribaculaceae bacterium sp2 (metagenomic species pangenome msp_0653)
43 reactions.
The model file names no subsystems; reactions are grouped by the subsystem or pathway that their identifiers have in BiGG, VMH, KEGG or MetaCyc, so a group may be only a fragment of its pathway.

- ATP + Acetyl-CoA + H2CO3 ⇌ ADP + Phosphate + H+ + Malonyl-CoA in the cytosol. Acetyl-CoA:carbon-dioxide ligase (ADP-forming) (EC 6.4.1.2), no gene assigned.
- Malonyl-CoA + ACP ⇌ CoA + Malonyl-acyl-carrierprotein- in the cytosol. malonyl-ACP:[acyl-carrier-protein] transferase (EC 2.3.1.0, 2.3.1.39, 2.3.1.85, 2.3.1.86), no gene assigned.
- H+ + Octanoyl-ACP + Malonyl-acyl-carrierprotein- → CO2 + 3-oxodecanoyl-acp + ACP in the cytosol. Octanoyl-[acyl-carrier protein]:malonyl-[acyl-carrier-protein] (EC 2.3.1.41, 2.3.1.85, 2.3.1.86, 2.3.1.179, 2.3.1.180), no gene assigned.
- NADPH + H+ + 3-oxodecanoyl-acp → NADP + (R)-3-Hydroxydecanoyl-[acyl-carrier protein] in the cytosol. (3R)-3-Hydroxydecanoyl-[acyl-carrier-protein]:NADP+ oxidoreductase (EC 1.1.1.100, 2.3.1.85, 2.3.1.86), no gene assigned.
- (R)-3-Hydroxydecanoyl-[acyl-carrier protein] ⇌ H2O + (2E)-Decenoyl-[acp] in the cytosol. (3R)-3-Hydroxybutanoyl-[acyl-carrier-protein] hydro-lyase (EC 2.3.1.85, 2.3.1.86, 4.2.1.58, 4.2.1.60, 4.2.1.61), no gene assigned.
- NADH + H+ + (2E)-Decenoyl-[acp] → NAD + Decanoyl-ACP in the cytosol. Decanoyl-[acyl-carrier protein]:malonyl-CoA (EC 1.3.1.9, 2.3.1.86), no gene assigned.
- H+ + Decanoyl-ACP + Malonyl-acyl-carrierprotein- → CO2 + 3-oxododecanoyl-acp + ACP in the cytosol. Decanoyl-[acyl-carrier protein]:malonyl-[acyl-carrier-protein] (EC 2.3.1.41, 2.3.1.85, 2.3.1.86, 2.3.1.179, 2.3.1.180), no gene assigned.
- NADPH + H+ + 3-oxododecanoyl-acp → NADP + D-3-Hydroxydodecanoyl-[acp] in the cytosol. (3R)-3-Hydroxydodecanoyl-[acyl-carrier-protein]:NADP+ oxidoreductase (EC 1.1.1.100, 2.3.1.85, 2.3.1.86), no gene assigned.
- D-3-Hydroxydodecanoyl-[acp] ⇌ H2O + (2E)-Dodecenoyl-[acp] in the cytosol. (3R)-3-Hydroxybutanoyl-[acyl-carrier-protein] hydro-lyase (EC 2.3.1.85, 2.3.1.86, 4.2.1.58, 4.2.1.60, 4.2.1.61), no gene assigned.
- NADH + H+ + (2E)-Dodecenoyl-[acp] → NAD + Dodecanoyl-ACP in the cytosol. Dodecanoyl-[acyl-carrier protein]:malonyl-CoA (EC 1.3.1.9, 2.3.1.86), no gene assigned.
- H+ + Dodecanoyl-ACP + Malonyl-acyl-carrierprotein- → CO2 + 3-oxotetradecanoyl-acp + ACP in the cytosol. dodecanoyl-[acyl-carrier-protein]:malonyl-[acyl-carrier-protein] (EC 2.3.1.41, 2.3.1.85, 2.3.1.86, 2.3.1.179, 2.3.1.180), no gene assigned.
- NADPH + H+ + 3-oxotetradecanoyl-acp → NADP + HMA in the cytosol. (3R)-3-Hydroxytetradecanoyl-[acyl-carrier-protein]:NADP+ (EC 1.1.1.100, 2.3.1.85, 2.3.1.86), no gene assigned.
- HMA ⇌ H2O + (2E)-Tetradecenoyl-[acp] in the cytosol. (3R)-3-Hydroxypalmitoyl-[acyl-carrier-protein] hydro-lyase (EC 2.3.1.85, 2.3.1.86, 4.2.1.61), no gene assigned.
- NADH + H+ + (2E)-Tetradecenoyl-[acp] → NAD + Myristoyl-ACP in the cytosol. Tetradecanoyl-[acyl-carrier protein]:malonyl-CoA (EC 1.3.1.9, 2.3.1.86), no gene assigned.
- H+ + Myristoyl-ACP + Malonyl-acyl-carrierprotein- → CO2 + 3-oxohexadecanoyl-acp + ACP in the cytosol. Tetradecanoyl-[acyl-carrier protein]:malonyl-[acyl-carrier-protein] (EC 2.3.1.41, 2.3.1.85, 2.3.1.86, 2.3.1.179, 2.3.1.180), no gene assigned.
- NADPH + H+ + 3-oxohexadecanoyl-acp → NADP + R-3-hydroxypalmitoyl-acyl-carrierprotein- in the cytosol. (3R)-3-Hydroxypalmitoyl-[acyl-carrier-protein]:NADP+ oxidoreductase (EC 1.1.1.100, 2.3.1.85, 2.3.1.86), no gene assigned.
- R-3-hydroxypalmitoyl-acyl-carrierprotein- ⇌ H2O + (2E)-Hexadecenoyl-[acp] in the cytosol. (3R)-3-Hydroxypalmitoyl-[acyl-carrier-protein] hydro-lyase (EC 2.3.1.85, 2.3.1.86, 4.2.1.61), no gene assigned.
- NADH + H+ + (2E)-Hexadecenoyl-[acp] → NAD + hexadecanoyl-acp in the cytosol. Hexadecanoyl-[acyl-carrier protein]:malonyl-CoA (EC 1.3.1.9, 2.3.1.86), no gene assigned.
- NADPH + H+ + (2E)-Hexadecenoyl-[acp] → NADP + hexadecanoyl-acp in the cytosol. Hexadecanoyl-[acyl-carrier protein:malonyl-CoA (EC 1.3.1.10, 2.3.1.85), no gene assigned.
- NADPH + H+ + (2E)-Tetradecenoyl-[acp] → NADP + Myristoyl-ACP in the cytosol. Tetradecanoyl-[acyl-carrier protein]:malonyl-CoA (EC 1.3.1.10, 2.3.1.85), no gene assigned.
- H2O + Dodecanoyl-ACP → H+ + ddca + ACP in the cytosol. Dodecanoyl-[acyl-carrier-protein] hydrolase (EC 3.1.2.21, 3.1.2.14), no gene assigned.
- NADPH + H+ + (2E)-Dodecenoyl-[acp] → NADP + Dodecanoyl-ACP in the cytosol. Dodecanoyl-[acyl-carrier protein]: malonyl-CoA (EC 1.3.1.10, 2.3.1.85), no gene assigned.
- H2O + Decanoyl-ACP → H+ + Decanoate + ACP in the cytosol. fatty-acyl-ACP hydrolase (EC 3.1.2.14, 3.1.2.-), no gene assigned.
- NADPH + H+ + (2E)-Decenoyl-[acp] → NADP + Decanoyl-ACP in the cytosol. Decanoyl-[acyl-carrier protein]:malonyl-CoA (EC 1.3.1.10, 2.3.1.85), no gene assigned.
- H+ + Butyryl-ACP + Malonyl-acyl-carrierprotein- → CO2 + 3-Oxohexanoyl-[acp] + ACP in the cytosol. butyryl-[acyl-carrier protein]:malonyl-[acyl-carrier-protein] (EC 2.3.1.41, 2.3.1.85, 2.3.1.86, 2.3.1.179, 2.3.1.180), no gene assigned.
- NADPH + H+ + 3-Oxohexanoyl-[acp] → NADP + D-3-Hydroxyhexanoyl-[acp] in the cytosol. (3R)-3-Hydroxyhexanoyl-[acyl-carrier-protein]:NADP+ oxidoreductase (EC 1.1.1.100, 2.3.1.85, 2.3.1.86), no gene assigned.
- D-3-Hydroxyhexanoyl-[acp] ⇌ H2O + (2E)-Hexenoyl-[acp] in the cytosol. (3R)-3-Hydroxybutanoyl-[acyl-carrier-protein] hydro-lyase (EC 2.3.1.85, 2.3.1.86, 4.2.1.58), no gene assigned.
- NADH + H+ + (2E)-Hexenoyl-[acp] → NAD + Hexanoyl-ACP in the cytosol. Hexanoyl-[acyl-carrier protein]:malonyl-CoA (EC 1.3.1.9, 2.3.1.86), no gene assigned.
- H+ + Hexanoyl-ACP + Malonyl-acyl-carrierprotein- → CO2 + 3-oxooctanoyl-acp + ACP in the cytosol. hexanoyl-[acyl-carrier protein]:malonyl-[acyl-carrier-protein] (EC 2.3.1.41, 2.3.1.85, 2.3.1.86, 2.3.1.179, 2.3.1.180), no gene assigned.
- NADPH + H+ + 3-oxooctanoyl-acp → NADP + (R)-3-Hydroxyoctanoyl-[acyl-carrier protein] in the cytosol. (3R)-3-Hydroxyoctanoyl-[acyl-carrier-protein]:NADP+ oxidoreductase (EC 1.1.1.100, 2.3.1.85, 2.3.1.86), no gene assigned.
- (R)-3-Hydroxyoctanoyl-[acyl-carrier protein] ⇌ H2O + (2E)-Octenoyl-[acp] in the cytosol. (3R)-3-Hydroxybutanoyl-[acyl-carrier-protein] hydro-lyase (EC 2.3.1.85, 2.3.1.86, 4.2.1.58, 4.2.1.59, 4.2.1.61), no gene assigned.
- NADH + H+ + (2E)-Octenoyl-[acp] → NAD + Octanoyl-ACP in the cytosol. Octanoyl-[acyl-carrier protein]:malonyl-CoA (EC 1.3.1.9, 2.3.1.86), no gene assigned.
- H2O + Octanoyl-ACP → H+ + octanoate + ACP in the cytosol. fatty-acyl-ACP hydrolase (EC 3.1.2.14, 3.1.2.-), no gene assigned.
- NADPH + H+ + (2E)-Octenoyl-[acp] → NADP + Octanoyl-ACP in the cytosol. Octanoyl-[acyl-carrier protein]:malonyl-CoA (EC 1.3.1.10, 2.3.1.85), no gene assigned.
- NADPH + H+ + (2E)-Hexenoyl-[acp] → NADP + Hexanoyl-ACP in the cytosol. Hexanoyl-[acyl-carrier protein]:oxoacyl- and enoyl-reducing and (EC 1.3.1.10, 2.3.1.85), no gene assigned.
- H+ + Malonyl-acyl-carrierprotein- + Acetyl-ACP → CO2 + Acetoacetyl-ACP + ACP in the cytosol. Acyl-[acyl-carrier-protein]:malonyl-[acyl-carrier-protein] (EC 2.3.1.41, 2.3.1.85, 2.3.1.86, 2.3.1.179, 2.3.1.180), no gene assigned.
- NADP + (R)-3-Hydroxybutanoyl-[acyl-carrier protein] ⇌ NADPH + H+ + Acetoacetyl-ACP in the cytosol. (3R)-3-Hydroxybutanoyl-[acyl-carrier protein]:NADP+ oxidoreductase (EC 1.1.1.100, 2.3.1.85, 2.3.1.86), no gene assigned.
- ATP + CoA + H+ + Palmitate → PPi + AMP + Palmitoyl-CoA in the cytosol. Palmitate:CoA ligase (AMP-forming) (EC 6.2.1.3), no gene assigned.
- (R)-3-Hydroxybutanoyl-[acyl-carrier protein] ⇌ H2O + But-2-enoyl-[acyl-carrier protein] in the cytosol. (3R)-3-Hydroxybutanoyl-[acyl-carrier-protein] hydro-lyase (EC 4.2.1.58), no gene assigned.
- NADH + H+ + But-2-enoyl-[acyl-carrier protein] → NAD + Butyryl-ACP in the cytosol. Butyryl-[acyl-carrier protein]:malonyl-CoA (EC 1.3.1.9, 2.3.1.86), no gene assigned.
- NADPH + H+ + But-2-enoyl-[acyl-carrier protein] → NADP + Butyryl-ACP in the cytosol. Butyryl-[acyl-carrier protein]:malonyl-CoA (EC 1.3.1.10), no gene assigned.
- NADPH + H+ + 3-Oxostearoyl-[acp] → NADP + 3-Hydroxystearoyl-[acp] in the cytosol. 3oxoacyl-acp reductase (c18:0) (EC 1.1.1.100), no gene assigned.
- NADH + H+ + (2E)-Octadecenoyl-[acp] → NAD + Stearoyl-[acyl-carrier protein] in the cytosol. rxn07579 (EC 1.3.1.-), no gene assigned.